Organism: Vanilla planifolia
Source: MapMan bin assignment (PLAZA 5.0)

Genes assigned to this bin (1):
- HPP92_020111

MapMan bin: Multi-process regulation > Programmed Cell Death (PCD) system > PCD suppressor (BON)
Identifier: 27.2.5
Parent bin: Multi-process regulation > Programmed Cell Death (PCD) system
